Ascorbate and aldarate metabolism - Qipengyuania gelatinilytica
KEGG pathway qge00053
Organism: Qipengyuania gelatinilytica (Prokaryotes > Bacteria > Alphaproteobacteria > Qipengyuania)
Genes are placed on KEGG's reference pathway by orthology. The organism may not use every step.
Class: Metabolism > Carbohydrate metabolism

UDP-GlcA/GalA biosynthesis, UDP-Glc => UDP-GlcA => UDP-GalA (module M00999, complete in this genome):
Step 1: UDP-glucose => UDP-glucuronate. UDP-glucose + H2O + 2 NAD+ <=> UDP-glucuronate + 2 NADH + 2 H+ (R00286, EC 1.1.1.22). Catalysed by UDPglucose 6-dehydrogenase: K3136_11695, K3136_03190.
Step 2: UDP-glucuronate <=> UDP-D-galacturonate (R01385, EC 5.1.3.6). Catalysed by UDP-glucuronate 4-epimerase: K3136_08860.

Further reactions:
D-Glucuronolactone <=> D-Glucarate. D-Glucuronolactone + NAD+ + 2 H2O <=> D-Glucarate + NADH + H+ (R02957, EC 1.2.1.3). Catalysed by aldehyde dehydrogenase (NAD+): K3136_06625.
2,5-Dioxopentanoate <=> 2-Oxoglutarate. 2,5-Dioxopentanoate + NADP+ + H2O <=> 2-Oxoglutarate + NADPH + H+ (R00264, EC 1.2.1.3). Catalysed by aldehyde dehydrogenase (NAD+): K3136_06625.

Modules complete in this genome:
UDP-GlcA/GalA biosynthesis, UDP-Glc => UDP-GlcA => UDP-GalA (M00999)
